MapMan bin: Solute transport > carrier-mediated transport > MFS superfamily > SP family > polyol/monosaccharide transporter (PLT)
Species: Secale cereale
Database: MapMan bin assignment (PLAZA 5.0)
Identifier: 24.2.2.1.7
Parent bin: Solute transport > carrier-mediated transport > MFS superfamily > SP family

Genes assigned to this bin (21):
GWHGASIY025031, GWHGASIY037982, GWHGASIY018536, GWHGASIY007596, GWHGASIY018549, GWHGASIY002539, GWHGASIY007594, GWHGASIY040732, GWHGASIY007593, GWHGASIY005438, GWHGASIY007595, GWHGASIY030347, GWHGASIY022113, GWHGASIY021321, GWHGASIY043226, GWHGASIY011954, GWHGASIY030348, GWHGASIY025030, GWHGASIY011949, GWHGASIY009777, GWHGASIY005432
